A KEGG organism pathway
Organism: Mannheimia pernigra 17CN0883 (Prokaryotes > Bacteria > other Gammaproteobacteria > Mannheimia)
Projected from a reference pathway through KEGG orthologs, so not all of it need apply to this organism.

Reaction sequence 1:
(1) D-Fructose 6-phosphate => D-Glucosamine 6-phosphate. L-Glutamine + D-Fructose 6-phosphate <=> L-Glutamate + D-Glucosamine 6-phosphate (R00768, EC 2.6.1.16). Catalysed by glutamine---fructose-6-phosphate transaminase (isomerizing): glmS (HV560_02800).
(2) D-Glucosamine 6-phosphate <=> alpha-D-Glucosamine 1-phosphate. alpha-D-Glucosamine 1-phosphate <=> D-Glucosamine 6-phosphate (R02060, EC 5.4.2.10). Catalysed by phosphoglucosamine mutase: glmM (HV560_00455).
(3) alpha-D-Glucosamine 1-phosphate => N-Acetyl-alpha-D-glucosamine 1-phosphate. Acetyl-CoA + alpha-D-Glucosamine 1-phosphate <=> CoA + N-Acetyl-alpha-D-glucosamine 1-phosphate (R05332, EC 2.3.1.157). Catalysed by bifunctional UDP-N-acetylglucosamine pyrophosphorylase / glucosamine-1-phosphate N-acetyltransferase: glmU (HV560_07060).
(4) N-Acetyl-alpha-D-glucosamine 1-phosphate => UDP-N-acetyl-alpha-D-glucosamine. UTP + N-Acetyl-alpha-D-glucosamine 1-phosphate <=> Diphosphate + UDP-N-acetyl-alpha-D-glucosamine (R00416, EC 2.7.7.23). Catalysed by bifunctional UDP-N-acetylglucosamine pyrophosphorylase / glucosamine-1-phosphate N-acetyltransferase: glmU.
(5) UDP-N-acetyl-alpha-D-glucosamine => UDP-N-acetyl-3-(1-carboxyvinyl)-D-glucosamine. Phosphoenolpyruvate + UDP-N-acetyl-alpha-D-glucosamine <=> UDP-N-acetyl-3-(1-carboxyvinyl)-D-glucosamine + Orthophosphate (R00660, EC 2.5.1.7). Catalysed by UDP-N-acetylglucosamine 1-carboxyvinyltransferase: murA (HV560_04965).
(6) UDP-N-acetyl-3-(1-carboxyvinyl)-D-glucosamine => UDP-N-acetylmuramate. UDP-N-acetylmuramate + NAD+ <=> UDP-N-acetyl-3-(1-carboxyvinyl)-D-glucosamine + NADH + H+ (R03191, EC 1.3.1.98). Catalysed by UDP-N-acetylmuramate dehydrogenase: murB (HV560_01120). Alternatively: UDP-N-acetylmuramate + NADP+ <=> UDP-N-acetyl-3-(1-carboxyvinyl)-D-glucosamine + NADPH + H+ (R03192, EC 1.3.1.98). Catalysed by UDP-N-acetylmuramate dehydrogenase: murB.

Further reactions:
  1,6-Anhydro-N-acetyl-beta-muramate => N-Acetylmuramic acid 6-phosphate. ATP + 1,6-Anhydro-N-acetyl-beta-muramate + H2O <=> ADP + N-Acetylmuramic acid 6-phosphate (R12755, EC 2.7.1.170). Catalysed by anhydro-N-acetylmuramic acid kinase: HV560_06505.
  D-Glucose 1-phosphate <=> UDP-glucose. UTP + D-Glucose 1-phosphate <=> Diphosphate + UDP-glucose (R00289, EC 2.7.7.9). Catalysed by UTP--glucose-1-phosphate uridylyltransferase: galU (HV560_07645).
  N-Acetyl-D-glucosamine => N-Acetyl-D-glucosamine 6-phosphate. ATP + N-Acetyl-D-glucosamine <=> ADP + N-Acetyl-D-glucosamine 6-phosphate (R01201, EC 2.7.1.59). Catalysed by N-acetylglucosamine kinase: nagK (HV560_08625).
  D-Mannose 6-phosphate <=> D-Mannose 1-phosphate (R01818, EC 5.4.2.8). Catalysed by phosphomannomutase: HV560_02400.
  UDP-glucose <=> UDP-alpha-D-galactose (R00291, EC 5.1.3.2). Catalysed by UDP-glucose 4-epimerase: galE (HV560_10160).
  D-Glucosamine 6-phosphate => D-Fructose 6-phosphate. D-Glucosamine 6-phosphate + H2O <=> D-Fructose 6-phosphate + Ammonia (R00765, EC 3.5.99.6). Catalysed by glucosamine-6-phosphate deaminase: HV560_04535.
  N-Acetyl-D-mannosamine => N-Acetyl-D-mannosamine 6-phosphate. ATP + N-Acetyl-D-mannosamine <=> ADP + N-Acetyl-D-mannosamine 6-phosphate (R02705, EC 2.7.1.60). Catalysed by N-acylmannosamine kinase: HV560_02465.
  N-Acetyl-D-mannosamine 6-phosphate <=> N-Acetyl-D-glucosamine 6-phosphate. N-Acetyl-D-glucosamine 6-phosphate <=> N-Acetyl-D-mannosamine 6-phosphate (R02087, EC 5.1.3.9). Catalysed by N-acylglucosamine-6-phosphate 2-epimerase: HV560_02470.
  N-Acetyl-D-glucosamine 6-phosphate => D-Glucosamine 6-phosphate. N-Acetyl-D-glucosamine 6-phosphate + H2O <=> D-Glucosamine 6-phosphate + Acetate (R02059, EC 3.5.1.25). Catalysed by N-acetylglucosamine-6-phosphate deacetylase: nagA (HV560_04540).
  N-Acetyl-D-glucosamine => N-Acetyl-D-glucosamine 6-phosphate. Protein N(pi)-phospho-L-histidine + N-Acetyl-D-glucosamine <=> Protein histidine + N-Acetyl-D-glucosamine 6-phosphate (R05199, EC 2.7.1.193). Catalysed by sugar PTS system EIIA component: crr (HV560_00570); N-acetylglucosamine PTS system EIICBA or EIICB component: HV560_07935.
  Chitobiose => N-Acetyl-D-glucosamine. Chitobiose + H2O <=> 2 N-Acetyl-D-glucosamine (R00022, EC 3.2.1.52). Catalysed by beta-N-acetylhexosaminidase: nagZ (HV560_09120).
  N-Acetylmuramic acid 6-phosphate <=> N-Acetyl-D-glucosamine 6-phosphate. (R)-Lactate + N-Acetyl-D-glucosamine 6-phosphate <=> N-Acetylmuramic acid 6-phosphate + H2O (R08555, EC 4.2.1.126). Catalysed by N-acetylmuramic acid 6-phosphate etherase: murQ (HV560_06510).
  N-Acetylmuramate => N-Acetylmuramic acid 6-phosphate. N-Acetylmuramate + Protein N(pi)-phospho-L-histidine <=> N-Acetylmuramic acid 6-phosphate + Protein histidine (R08559, EC 2.7.1.192). Catalysed by sugar PTS system EIIA component: crr.
  alpha-D-Glucose 6-phosphate <=> beta-D-Fructose 6-phosphate (R02740, EC 5.3.1.9). Catalysed by glucose-6-phosphate isomerase: pgi (HV560_09875).
  alpha-D-Glucose 6-phosphate <=> D-Fructose 6-phosphate (R13199, EC 5.3.1.9). Catalysed by glucose-6-phosphate isomerase: pgi.
  D-Mannose => D-Mannose 6-phosphate. Protein N(pi)-phospho-L-histidine + D-Mannose <=> Protein histidine + D-Mannose 6-phosphate (R02630, EC 2.7.1.191). Catalysed by mannose PTS system EIIAB component: manX (HV560_03720); mannose PTS system EIIC component: HV560_03715; mannose PTS system EIID component: HV560_03710.
  D-Fructose => D-Fructose 6-phosphate. ATP + D-Fructose <=> ADP + D-Fructose 6-phosphate (R00760, EC 2.7.1.4). Catalysed by fructokinase: HV560_00560.
  D-Glucose => alpha-D-Glucose 6-phosphate. Protein N(pi)-phospho-L-histidine + D-Glucose <=> Protein histidine + alpha-D-Glucose 6-phosphate (R02738, EC 2.7.1.199). Catalysed by sugar PTS system EIIA component: crr.

Other genes on the map:
  nanA (HV560_02460): N-acetylneuraminate lyase [K01639; EC 4.1.3.3]
  HV560_09840: acylneuraminate cytidylyltransferase [K00983; EC 2.7.7.43]

The pathway described above: Amino sugar and nucleotide sugar metabolism - Mannheimia pernigra 17CN0883
KEGG pathway mpeg00520
Class: Metabolism > Glycan biosynthesis and metabolism

Modules complete in this genome:
  UDP-GlcNAc biosynthesis, prokaryotes, Fru-6P => UDP-GlcNAc (M00909)
  UDP-MurNAc biosynthesis, Fru-6P => UDP-MurNAc (M00995)
